One subsystem of EMBL GEMs Leuconostoc fallax KCTC 3537, a genome-scale metabolic model of Leuconostoc fallax KCTC 3537: 6 reactions and 4 genes.
The model file names no subsystems; reactions are grouped by the subsystem or pathway that their identifiers have in BiGG, VMH, KEGG or MetaCyc, so a group may be only a fragment of its pathway.

1. 3',5'-bisphosphate nucleotidase, EC 3.1.3.7
   H2O + Adenosine 3',5'-bisphosphate => AMP + Phosphate  (cytosol)

2. Sulfate adenyltransferase, EC 2.7.7.4
   ATP + GTP + H2O + Sulfate => Adenosine 5'-phosphosulfate + GDP + Phosphate + Diphosphate  (cytosol)
   Genes: WP_010007766.1

3. Adenylyl-sulfate kinase, EC 2.7.1.25
   Adenosine 5'-phosphosulfate + ATP => ADP + H+ + 3'-Phosphoadenylyl sulfate  (cytosol)

4. Serine O-acetyltransferase, EC 2.3.1.30
   Acetyl-CoA + L-Serine <=> O-Acetyl-L-serine + CoA  (cytosol)
   Genes: WP_010007927.1

5. Cysteine synthase, EC 2.5.1.65
   O-Acetyl-L-serine + Hydrogen sulfide => Acetate + L-Cysteine + H+  (cytosol)
   Genes: WP_010007925.1

6. Cysteine Desulfhydrase, EC 4.4.1.8
   L-Cysteine + H2O => Hydrogen sulfide + Ammonium + Pyruvate  (cytosol)
   Genes: WP_010007926.1

Subsystem: Cysteine Metabolism